EMBL GEMs Chlorobium limicola DSM 245: Cysteine Metabolism
Organism: Chlorobium limicola DSM 245
9 reactions and 15 genes.
The model file names no subsystems; reactions are grouped by the subsystem or pathway that their identifiers have in BiGG, VMH, KEGG or MetaCyc, so a group may be only a fragment of its pathway.

- Cys-Gly + H2O => L-Cysteine + Glycine in the cytosol. Alanyl aminopeptidase (cys-gly) (EC 3.4.13.18), encoded by WP_012466088.1 or WP_012466271.1 or WP_012466348.1.
- O-Acetyl-L-serine + Reduced thioredoxin + Thiosulfate <=> Acetate + L-Cysteine + H+ + Sulfite + Oxidized thioredoxin in the cytosol. Cysteine synthase  Thiosulfate (EC 2.5.1.47, 2.5.1.49, 4.2.99.8), no gene assigned.
- L-Cysteine + H2O => Hydrogen sulfide + Ammonium + Pyruvate in the cytosol. Cysteine Desulfhydrase (EC 4.4.1.8), encoded by WP_012465631.1.
- O-Acetyl-L-serine + Hydrogen sulfide => Acetate + L-Cysteine + H+ in the cytosol. Cysteine synthase (EC 2.5.1.65), encoded by WP_012466737.1 or WP_012467068.1.
- ATP + GTP + H2O + Sulfate => Adenosine 5'-phosphosulfate + GDP + Phosphate + Diphosphate in the cytosol. Sulfate adenyltransferase (EC 2.7.7.4), encoded by WP_012467122.1.
- Adenosine 5'-phosphosulfate + ATP => ADP + H+ + 3'-Phosphoadenylyl sulfate in the cytosol. Adenylyl-sulfate kinase (EC 2.7.1.25), encoded by WP_012466807.1.
- 3'-Phosphoadenylyl sulfate + Reduced thioredoxin => 2 H+ + Adenosine 3',5'-bisphosphate + Sulfite + Oxidized thioredoxin in the cytosol. Phosphoadenylyl-sulfate reductase (thioredoxin) (EC 1.8.4.8), encoded by WP_012465772.1 or WP_012466039.1.
- H2O + Adenosine 3',5'-bisphosphate => AMP + Phosphate in the cytosol. 3',5'-bisphosphate nucleotidase (EC 3.1.3.7), encoded by WP_012465375.1 or WP_012466159.1.
- Acetyl-CoA + L-Serine <=> O-Acetyl-L-serine + CoA in the cytosol. Serine O-acetyltransferase (EC 2.3.1.30), encoded by WP_012465838.1 or WP_012466753.1 or WP_012466757.1.